Enzyme: Srpk1
Organism: Mus musculus (translated from human by orthology)
Modification: phosphorylation
Protein name: SRSF protein kinase 1

Substrates and sites (the sources may list a subunit or partner of the modifying enzyme):
1. Prm1: Ser9 [PhosphoSite]; Ser43 [PhosphoSite]
2. Prm2: Ser8 [PhosphoSite]; Ser10 [PhosphoSite]; Ser56 [PhosphoSite]; Ser69 [PhosphoSite]
3. Rbm4: Ser306 [HPRD, PhosphoSite]
4. Rbm8a: Ser166 [HPRD, PhosphoSite, SIGNOR, phosphoELM; PMID 16100109]; Ser168 [HPRD, PhosphoSite, SIGNOR, phosphoELM; PMID 16100109]
5. Srpk1: Ser33 [HPRD, PhosphoSite, SIGNOR; PMID 22727668]; Ser309 [HPRD, PhosphoSite, SIGNOR, phosphoELM; PMID 22727668]; Thr326 [PhosphoSite, SIGNOR; PMID 22727668]
6. Srsf1: Ser205 [HPRD, PhosphoNetworks, PhosphoSite, phosphoELM]; Ser207 [PhosphoNetworks, PhosphoSite]; Ser209 [PhosphoNetworks, PhosphoSite]; Ser211 [PhosphoNetworks, PhosphoSite]; Ser213 [PhosphoNetworks, PhosphoSite]; Ser215 [PhosphoNetworks, PhosphoSite]; Ser217 [PhosphoNetworks, PhosphoSite]; Ser219 [PhosphoNetworks, PhosphoSite]; Ser221 [PhosphoNetworks, PhosphoSite]; Ser223 [PhosphoNetworks, PhosphoSite]; Ser225 [HPRD, PhosphoNetworks, PhosphoSite]; Ser227 [HPRD, PhosphoNetworks, PhosphoSite]